Carbohydrate-active enzymes of one genome, by CAZy family (locus or protein name [GenBank protein]).
Glycoside Hydrolases (GH) in 32 proteins; GlycosylTransferases (GT) in 40 proteins; Carbohydrate Esterases (CE) in 5 proteins; Auxiliary Activitys (AA) in 5 proteins; Carbohydrate-Binding Modules (CBM) in 15 proteins

GH1 (1): CH06BL_25310 [BBH13283.1]
GH3 (3): CH06BL_46770 [BBH15429.1]; CH06BL_19050 (NagZ) [BBH12657.1]; CH06BL_36740 [BBH14426.1]
GH9 (1): CH06BL_27340 [BBH13486.1]
GH13 (1): CH06BL_08530 [BBH11605.1]
GH15 (1): CH06BL_00610 [BBH10813.1]
GH16 (1): CH06BL_30350 [BBH13787.1]
GH18+CBM12 (1): CH06BL_12330 (ChiC) [BBH11985.1]
GH19 (1): CH06BL_09380 [BBH11690.1]
GH20 (1): CH06BL_13280 [BBH12080.1]
GH23 (4): CH06BL_42340 (IagB) [BBH14986.1]; CH06BL_08770 [BBH11629.1]; CH06BL_43890 [BBH15141.1]; CH06BL_17010 [BBH12453.1]
GH23+CBM50+CBM50+CBM50 (1): CH06BL_35150 [BBH14267.1]
GH24 (2): CH06BL_26090 (YbcS) [BBH13361.1]; CH06BL_00690 [BBH10821.1]
GH39 (1): CH06BL_00960 (PslG) [BBH10848.1]
GH73 (2): CH06BL_27210 (FlgJ) [BBH13473.1]; CH06BL_31770 [BBH13929.1]
GH84 (1): CH06BL_14830 [BBH12235.1]
GH102 (1): CH06BL_38440 [BBH14596.1]
GH103 (1): CH06BL_12940 [BBH12046.1]
GHnc (2): CH06BL_02030 [BBH10955.1]; CH06BL_06480 [BBH11400.1]
GT1 (2): CH06BL_18120 (fragment) [BBH12564.1]; CH06BL_23040 [BBH13056.1]
GT2 (11): CH06BL_12190 (PgaC) [BBH11971.1]; CH06BL_35450 [BBH14297.1]; CH06BL_39650 [BBH14717.1]; CH06BL_00920 (PslC) [BBH10844.1]; CH06BL_47030 [BBH15455.1]; CH06BL_37170 [BBH14469.1]; CH06BL_23680 [BBH13120.1]; CH06BL_07560 [BBH11508.1]; CH06BL_41720 [BBH14924.1]; CH06BL_44160 [BBH15168.1]; CH06BL_25820 [BBH13334.1]
GT4 (10): CH06BL_00970 (PslH) [BBH10849.1]; CH06BL_00950 (PslF) [BBH10847.1]; CH06BL_04800 (WbpH) [BBH11232.1]; CH06BL_28070 [BBH13559.1]; CH06BL_40930 [BBH14845.1]; CH06BL_40330 [BBH14785.1]; CH06BL_04790 (BplH) [BBH11231.1]; CH06BL_40960 [BBH14848.1]; CH06BL_00980 (PslI) [BBH10850.1]; CH06BL_04810 (WlbE) [BBH11233.1]
GT9 (3): CH06BL_47040 (RfaC) [BBH15456.1]; CH06BL_40970 [BBH14849.1]; CH06BL_17650 (RfaF) [BBH12517.1]
GT19 (1): CH06BL_16110 (LpxB) [BBH12363.1]
GT28 (1): CH06BL_02450 (MurG) [BBH10997.1]
GT30 (1): CH06BL_47050 (KdtA) [BBH15457.1]
GT32 (1): CH06BL_06040 [BBH11356.1]
GT51 (3): CH06BL_33970 (MtgA) [BBH14149.1]; CH06BL_40830 (MrcA) [BBH14835.1]; CH06BL_20660 [BBH12818.1]
GT83 (1): CH06BL_41690 [BBH14921.1]
GT104 (1): CH06BL_15830 [BBH12335.1]
GT107+GT107 (1): CH06BL_44190 (LipA) [BBH15171.1]
GT119 (2): CH06BL_02440 (FtsW) [BBH10996.1]; CH06BL_02280 (MrdB) [BBH10980.1]
GT122 (1): CH06BL_39640 [BBH14716.1]
GTnc (1): CH06BL_37220 (RkpO) [BBH14474.1]
CE3+CBM32 (1): CH06BL_13480 [BBH12100.1]
CE4 (1): CH06BL_01660 [BBH10918.1]
CE4+GH153 (1): CH06BL_12180 (PgaB) [BBH11970.1]
CE9 (1): CH06BL_44020 [BBH15154.1]
CE11 (1): CH06BL_02510 (LpxC) [BBH11003.1]
AA10 (2): CH06BL_12320 [BBH11984.1]; CH06BL_08900 [BBH11642.1]
AA10+CBM12 (1): CH06BL_44040 (CbpD) [BBH15156.1]
AA10+CBM5 (2): CH06BL_08910 [BBH11643.1]; CH06BL_09000 [BBH11652.1]
CBM5 (1): CH06BL_34690 [BBH14221.1]
CBM5+GH18 (2): CH06BL_03310 [BBH11083.1]; CH06BL_14220 [BBH12174.1]
CBM5+GH19 (1): CH06BL_14040 [BBH12156.1]
CBM5+GH46 (1): CH06BL_25720 [BBH13324.1]
CBM12+GH18 (1): CH06BL_27090 [BBH13461.1]
CBM50 (3): CH06BL_06990 [BBH11451.1]; CH06BL_33460 [BBH14098.1]; CH06BL_03040 [BBH11056.1]

Name of this entry: Chromobacterium haemolyticum CH06-BL.